CDP-diacylglycerol degradation in Methylobacterium gnaphalii

Class: Phospholipid metabolism. Proteins placed by automatic annotation (unreviewed entries).

Sub-pathway: phosphatidate from CDP-diacylglycerol
Step 1 of 1: CDP-diacylglycerol diphosphatase (EC 3.6.1.26). Genes: cdh (MGN01_06020, A0A512JFM4)
  a CDP-1,2-diacyl-sn-glycerol + H2O = a 1,2-diacyl-sn-glycero-3-phosphate + CMP + 2 H(+) [RHEA:15221]
